Organism: Photorhabdus laumondii subsp. laumondii TTO1. Proteins placed by automatic annotation (unreviewed entries).

Sub-pathway: FMN from riboflavin (ATP route)
Step 1 of 1: riboflavin kinase (EC 2.7.1.26); FAD synthase (EC 2.7.7.2). Genes: ribF (plu0590, Q7N8X3)
  riboflavin + ATP = FMN + ADP + H(+) [RHEA:14357]
  FMN + ATP + H(+) = FAD + diphosphate [RHEA:17237]

Pathway: FMN biosynthesis (cofactor biosynthesis) in Photorhabdus laumondii subsp. laumondii TTO1.
